Pathway: ABC transporters - Aminobacterium sp. MB27-C1
KEGG pathway amiz02010
Organism: Aminobacterium sp. MB27-C1 (Prokaryotes > Bacteria > Synergistota > Aminobacterium)
Projected from a reference pathway through KEGG orthologs, so not all of it need apply to this organism.
Class: Environmental Information Processing > Membrane transport

Interactions and regulation (reference wiring, genes placed by orthology):
Orthophosphate is linked to the complex of pstB/RBH88_10735 [pstB] + pstA/RBH88_10730 [pstA] + pstC + RBH88_01035 [pstS]/RBH88_10720 [pstS] (relation type not given).
Tungstate is linked to the complex of RBH88_01825 [tupC] + RBH88_01820 [tupB] + RBH88_01815 [tupA] (relation type not given).
Alkanesulfonate is linked to the complex of RBH88_11130 [ssuB] + RBH88_07780 [ssuC]/RBH88_11135 [ssuC] + RBH88_07775 [ssuA]/RBH88_11140 [ssuA] (relation type not given).
4-Amino-5-hydroxymethyl-2-methylpyrimidine/N-Formyl-4-amino-5-aminomethyl-2-methylpyrimidine is linked to the complex of RBH88_09510 [thiZ] + RBH88_09515 [thiX] + RBH88_09520 [thiY] (relation type not given).
Fe3+ is linked to the complex of RBH88_11185 [afuC] + RBH88_05485 [afuB]/RBH88_01720 [afuB]/RBH88_11190 [afuB] + RBH88_01715 [afuA]/RBH88_05480 [afuA]/RBH88_11195 [afuA] (relation type not given).
Molybdate is linked to the complex of RBH88_07695 [modC] + RBH88_07700 [modB] + modA (relation type not given).
L-Cystine is linked to RBH88_01480 [tcyA]/RBH88_10530 [tcyA] (relation type not given).
L-Arginine/L-Lysine/L-Histidine is linked to the complex of RBH88_04505 [artP] group (RBH88_04505 [artP], RBH88_09750 [artP], RBH88_02945 [artP], RBH88_08050 [artP]) + RBH88_08455 [artQ] + RBH88_09030 [artR] (relation type not given).
S-Methyl-L-cysteine is linked to the complex of RBH88_00500 [yxeO] + RBH88_00495 [yxeN]/RBH88_10225 [yxeN] + RBH88_00490 [yxeM]/RBH88_10230 [yxeM] (relation type not given).
Lipopolysaccharide is linked to the complex of lptB + lptG (relation type not given).
Maltose/Maltodextrin is linked to ugpC (relation type not given).
Betaine/Choline/L-Proline is linked to the complex of RBH88_10790 [proV] + RBH88_10795 [proW] + RBH88_01330 [proX]/RBH88_07455 [proX]/RBH88_10785 [proX] (relation type not given).
Galactose oligosaccharide/Cyclomaltodextrin/Maltodextrin is linked to ugpC (relation type not given).
L-Valine/L-Leucine/L-Isoleucine is linked to the complex of RBH88_00965 [livF] group (RBH88_00965 [livF], RBH88_11250 [livF], RBH88_02715 [livF], RBH88_10050 [livF]) + RBH88_00960 [livG] group (RBH88_00960 [livG], RBH88_11255 [livG], RBH88_02710 [livG], RBH88_10055 [livG]) + RBH88_00975 [livM] group (RBH88_00975 [livM], RBH88_11260 [livM], RBH88_02705 [livM], RBH88_10060 [livM]) + RBH88_00970 [livH] group (RBH88_00970 [livH], RBH88_11265 [livH], RBH88_02700 [livH], RBH88_10065 [livH]) + RBH88_00955 [livK] group (RBH88_00955 [livK], RBH88_11245 [livK], RBH88_02695 [livK], RBH88_10070 [livK]) (relation type not given).
Melibiose/Raffinose/Isomaltotriose is linked to ugpC (relation type not given).
Mannitol/D-Sorbitol is linked to ugpC (relation type not given).
D-Methionine is linked to the complex of RBH88_01090 [metN] + RBH88_01085 [metI] + RBH88_01080 [metQ] (relation type not given).
Sucrose/Maltose/alpha,alpha-Trehalose is linked to ugpC (relation type not given).
Oligopeptide is linked to RBH88_01250 [oppD] (relation type not given).
Dipeptide/Heme/5-Aminolevulinate is linked to the complex of RBH88_00390 [dppF] + RBH88_01300 [dppB] + RBH88_01265 [dppA] (relation type not given).
Glutathione is linked to RBH88_01225 [gsiB] (relation type not given).
Cellobiose is linked to ugpC (relation type not given).
alpha-1,5-L-Arabinobiose/alpha-1,5-L-Arabinotriose/alpha-1,5-L-Arabinotetraose is linked to ugpC (relation type not given).
Chitobiose is linked to ugpC (relation type not given).
D-Glucose/D-Mannose is linked to ugpC (relation type not given).
Adenosine/Inosine/Uridine is linked to the complex of RBH88_01765 [bmpA]/RBH88_09635 [bmpA]/RBH88_09840 [bmpA] + RBH88_09825 [nupC]/RBH88_01770 [nupC]/RBH88_09650 [nupC] + RBH88_09835 [nupA]/RBH88_01780 [nupA]/RBH88_09640 [nupA] + RBH88_09830 [nupB]/RBH88_01775 [nupB]/RBH88_09645 [nupB] (relation type not given).
Zinc cation is linked to the complex of RBH88_11390 [znuC] + RBH88_11395 [znuB] + RBH88_11385 [znuA] (relation type not given).
Cobalt ion is linked to the complex of cbiQ + cbiM + RBH88_10560 [cbiO] (relation type not given).
Nickel is linked to the complex of cbiQ + cbiM + RBH88_10560 [cbiO] + RBH88_05870 [cbiK]/RBH88_10540 [cbiK] (relation type not given).
Biotin is linked to RBH88_11465 [bioY] (relation type not given).
Biotin is linked to the complex of RBH88_06985 [ecfT] + RBH88_06995 [ecfA1] + RBH88_11465 [bioY] + RBH88_06990 [ecfA2] (relation type not given).

Genes:
RBH88_01815: substrate-binding domain-containing protein [K05772]
RBH88_01820: ABC transporter permease [K05773]
RBH88_01825: ATP-binding cassette domain-containing protein [K06857; EC 7.3.2.6]
RBH88_07775: ABC transporter substrate-binding protein [K15553]
RBH88_11140: ABC transporter substrate-binding protein [K15553]
RBH88_07780: ABC transporter permease [K15554]
RBH88_11135: ABC transporter permease [K15554]
RBH88_11130: ABC transporter ATP-binding protein [K15555; EC 7.6.2.14]
RBH88_09520: ABC transporter substrate-binding protein [K15598]
RBH88_09515: ABC transporter permease [K15599]
RBH88_09510: ABC transporter ATP-binding protein [K15600]
modA (RBH88_07705): molybdate ABC transporter substrate-binding protein [K02020]
RBH88_07700: ABC transporter permease subunit [K02018]
RBH88_07695: ATP-binding cassette domain-containing protein [K02017; EC 7.3.2.5]
RBH88_01715: ABC transporter substrate-binding protein [K02012]
RBH88_05480: ABC transporter substrate-binding protein [K02012]
RBH88_11195: ABC transporter substrate-binding protein [K02012]
RBH88_05485: iron ABC transporter permease [K02011]
RBH88_01720: iron ABC transporter permease [K02011]
RBH88_11190: iron ABC transporter permease [K02011]
RBH88_11185: ABC transporter ATP-binding protein [K02010; EC 7.2.2.7]
RBH88_01330: ABC transporter substrate-binding protein [K02002]
RBH88_07455: ABC transporter substrate-binding protein [K02002]
RBH88_10785: ABC transporter substrate-binding protein [K02002]
RBH88_10795: proline/glycine betaine ABC transporter permease [K02001]
RBH88_10790: betaine/proline/choline family ABC transporter ATP-binding protein [K02000; EC 7.6.2.9]
ugpC (RBH88_09115): sn-glycerol-3-phosphate ABC transporter ATP-binding protein UgpC [K10112; EC 7.5.2.-]
RBH88_01765: BMP family ABC transporter substrate-binding protein [K07335]
RBH88_09635: BMP family ABC transporter substrate-binding protein [K07335]
RBH88_09840: BMP family protein [K07335]
RBH88_09830: ABC transporter permease [K23535]
RBH88_01775: ABC transporter permease [K23535]
RBH88_09645: ABC transporter permease [K23535]
RBH88_09825: ABC transporter permease [K23536]
RBH88_01770: ABC transporter permease [K23536]
RBH88_09650: ABC transporter permease [K23536]
RBH88_09835: ABC transporter ATP-binding protein [K23537]
RBH88_01780: ABC transporter ATP-binding protein [K23537]
RBH88_09640: ABC transporter ATP-binding protein [K23537]
RBH88_01035: phosphate ABC transporter substrate-binding protein [K02040]
RBH88_10720: phosphate ABC transporter substrate-binding protein [K02040]
pstC (RBH88_01030): phosphate ABC transporter permease subunit PstC [K02037]
pstC (RBH88_10725): phosphate ABC transporter permease subunit PstC [K02037]
pstA (RBH88_01025): phosphate ABC transporter permease PstA [K02038]
RBH88_10730: ABC transporter permease subunit [K02038]
pstB (RBH88_01020): phosphate ABC transporter ATP-binding protein PstB [K02036; EC 7.3.2.1]
RBH88_10735: phosphate ABC transporter ATP-binding protein [K02036; EC 7.3.2.1]
RBH88_01480: ABC transporter substrate-binding protein [K02424]
RBH88_10530: ABC transporter substrate-binding protein/permease [K02424]
RBH88_00490: transporter substrate-binding domain-containing protein [K16961]
RBH88_10230: transporter substrate-binding domain-containing protein [K16961]
RBH88_00495: amino acid ABC transporter permease [K16962]
RBH88_10225: amino acid ABC transporter permease [K16962]
RBH88_00500: amino acid ABC transporter ATP-binding protein [K16963]
RBH88_04505: transporter substrate-binding domain-containing protein [K23059]
RBH88_09750: transporter substrate-binding domain-containing protein [K23059]
RBH88_02945: transporter substrate-binding domain-containing protein [K23059]
RBH88_08050: transporter substrate-binding domain-containing protein [K23059]
RBH88_08455: amino acid ABC transporter permease [K17077]
RBH88_09030: amino acid ABC transporter ATP-binding protein [K23060; EC 7.4.2.1]
RBH88_00955: ABC transporter substrate-binding protein [K01999]
RBH88_11245: ABC transporter substrate-binding protein [K01999]
RBH88_02695: ABC transporter substrate-binding protein [K01999]
RBH88_10070: ABC transporter substrate-binding protein [K01999]
RBH88_00970: branched-chain amino acid ABC transporter permease [K01997]
RBH88_11265: branched-chain amino acid ABC transporter permease [K01997]
RBH88_02700: branched-chain amino acid ABC transporter permease [K01997]
RBH88_10065: branched-chain amino acid ABC transporter permease [K01997]
RBH88_00975: branched-chain amino acid ABC transporter permease [K01998]
RBH88_11260: branched-chain amino acid ABC transporter permease [K01998]
RBH88_02705: branched-chain amino acid ABC transporter permease [K01998]
RBH88_10060: branched-chain amino acid ABC transporter permease [K01998]
RBH88_00960: ABC transporter ATP-binding protein [K01995]
RBH88_11255: ABC transporter ATP-binding protein [K01995]
RBH88_02710: ABC transporter ATP-binding protein [K01995]
RBH88_10055: ABC transporter ATP-binding protein [K01995]
RBH88_00965: ABC transporter ATP-binding protein [K01996]
RBH88_11250: ABC transporter ATP-binding protein [K01996]
RBH88_02715: ABC transporter ATP-binding protein [K01996]
RBH88_10050: ABC transporter ATP-binding protein [K01996]
RBH88_01080: MetQ/NlpA family ABC transporter substrate-binding protein [K02073]
RBH88_01085: methionine ABC transporter permease [K02072]
RBH88_01090: methionine ABC transporter ATP-binding protein [K02071]
RBH88_01250: ABC transporter ATP-binding protein [K15583]
RBH88_01265: ABC transporter substrate-binding protein [K12368]
RBH88_01300: ABC transporter permease [K12369]
RBH88_00390: ABC transporter ATP-binding protein [K12372]
RBH88_01225: glutathione ABC transporter substrate-binding protein [K13889]
RBH88_11385: zinc ABC transporter substrate-binding protein [K09815]
RBH88_11395: metal ABC transporter permease [K09816]
RBH88_11390: ABC transporter ATP-binding protein [K09817; EC 7.2.2.20]
cbiM (RBH88_10545): cobalt transporter CbiM [K02007]
cbiQ (RBH88_10555): cobalt ECF transporter T component CbiQ [K02008]
RBH88_10560: ABC transporter ATP-binding protein [K02006]
RBH88_05870: DUF4198 domain-containing protein [K10094]
RBH88_10540: DUF4198 domain-containing protein [K10094]
RBH88_10550: carboxypeptidase-like regulatory domain-containing protein [K16915]
RBH88_11465: biotin transporter BioY [K03523]
RBH88_06985: energy-coupling factor transporter transmembrane component T [K16785]
RBH88_06995: energy-coupling factor transporter ATPase [K16786; EC 7.-.-.-]
RBH88_06990: ATP-binding cassette domain-containing protein [K16787; EC 7.-.-.-]
lptG (RBH88_02335): LPS export ABC transporter permease LptG [K11720]
lptB (RBH88_07425): LPS export ABC transporter ATP-binding protein [K06861; EC 7.5.2.5]
RBH88_02550: permease-like cell division protein FtsX [K09811]
RBH88_02545: ATP-binding cassette domain-containing protein [K09812]
RBH88_02355: ABC transporter ATP-binding protein [K11085; EC 7.5.2.6]
